# Cell wall organisation > hemicellulose > heteromannan > modification and degradation

Organism: Marchantia polymorpha
Source: MapMan bin assignment (MapMan store resource 538)

Cell wall organisation > hemicellulose > heteromannan > modification and degradation > mannan O-acetyltransferase (MOAT) (1):
- mapoly0063s0091

Cell wall organisation > hemicellulose > heteromannan > modification and degradation > endo-beta-1,4-mannanase (3):
mapoly0013s0159, mapoly0110s0017, mapoly0110s0019

Identifier: 21.2.3.2
Parent bin: Cell wall organisation > hemicellulose > heteromannan
Child terms with annotated genes: Cell wall organisation > hemicellulose > heteromannan > modification and degradation > mannan O-acetyltransferase (MOAT) (1); Cell wall organisation > hemicellulose > heteromannan > modification and degradation > endo-beta-1,4-mannanase (3)
